Pathway: Integrated stress response (ISR) signaling pathway - Penaeus vannamei (Pacific white shrimp)
KEGG pathway pvm04156
Organism: Penaeus vannamei (Pacific white shrimp) (Eukaryotes > Animals > other Arthropods > Crustaceans)
The steps and any description are KEGG's general ones. This genome's genes are matched to them by orthology.
Class: Cellular Processes > Cell growth and death

Genes:
- Hsc70-3 (113818927): endoplasmic reticulum chaperone BiP [K09490; EC 5.6.1.10]
- 113824066: endoplasmic reticulum chaperone BiP [K09490; EC 5.6.1.10]
- 113830140: eukaryotic translation initiation factor 2-alpha kinase isoform X1 [K08860; EC 2.7.11.1]
- Gcn2 (113803775): eIF-2-alpha kinase GCN2 isoform X1 [K16196; EC 2.7.11.1]
- 113811689: gamma-aminobutyric acid receptor-associated protein [K08341]
- 113806042: heat shock protein HSP 90-alpha-like [K04079]
- 113806043: heat shock protein HSP 90-alpha [K04079]
- 138859059: heat shock protein HSP 90-alpha-like [K04079]
- Chchd2 (113804045): coiled-coil-helix-coiled-coil-helix domain-containing protein 10, mitochondrial [K22758]
- 113813288: lon protease homolog, mitochondrial [K08675; EC 3.4.21.53]
- 113821880: uncharacterized protein isoform X1 [K16194; EC 2.7.11.1]
- eIF2alpha (113822941): eukaryotic translation initiation factor 2 subunit 1 [K03237]
- eIF2beta (113814965): eukaryotic translation initiation factor 2 subunit 2 isoform X3 [K03238]
- eIF2gamma (113820532): eukaryotic translation initiation factor 2 subunit 3 [K03242]
- eIF2Balpha (113828425): translation initiation factor eIF2B subunit alpha isoform X1 [K03239]
- 113812208: translation initiation factor eIF2B subunit beta [K03754]
- 138864525: translation initiation factor eIF2B subunit beta-like isoform X1 [K03754]
- 113808292: translation initiation factor eIF2B subunit gamma isoform X3 [K03241]
- 113823224: translation initiation factor eIF2B subunit delta [K03680]
- KEG56_t03 (64987621): tRNA-Met [K14230]
- 113804458: uncharacterized protein [K06269; EC 3.1.3.16]
- 113820385: serine/threonine-protein phosphatase PP1-beta catalytic subunit [K06269; EC 3.1.3.16]
- Hsc70-5 (113822178): heat shock 70 kDa protein cognate 5 [K04043]
- Hsp60A (113816031): heat shock protein 60A [K04077; EC 5.6.1.7]
- mTor (113820097): serine/threonine-protein kinase mTOR isoform X1 [K07203; EC 2.7.11.1]
- raptor (113809344): regulatory-associated protein of mTOR isoform X1 [K07204]
- Lst8 (113825909): target of rapamycin complex subunit lst8 [K08266]
- Tti1 (113815003): TELO2-interacting protein 1 homolog [K20403]
- 113827743: putative glutathione-specific gamma-glutamylcyclotransferase 2 isoform X1 [K07232; EC 4.3.2.7]
